Phenazine biosynthesis - Micromonospora halotolerans
KEGG pathway mhaw00405
Organism: Micromonospora halotolerans (Prokaryotes > Bacteria > Actinomycetota > Micromonospora)
Projected from a reference pathway through KEGG orthologs, so not all of it need apply to this organism.
Class: Metabolism > Biosynthesis of other secondary metabolites

Reactions:
* Chorismate => 2-Amino-2-deoxyisochorismate. 2-Amino-2-deoxyisochorismate + L-Glutamate <=> Chorismate + L-Glutamine (R08956, EC 2.6.1.86). Catalysed by 2-amino-4-deoxychorismate synthase: RMN56_22485.
* (5S,6S)-6-Amino-5-hydroxycyclohexa-1,3-diene-1-carboxylate <=> (1R,6S)-6-Amino-5-oxocyclohex-2-ene-1-carboxylate (R09707, EC 5.3.3.17). Catalysed by trans-2,3-dihydro-3-hydroxyanthranilate isomerase: RMN56_08335.
* Chorismate => Anthranilate. Chorismate + L-Glutamine <=> Anthranilate + Pyruvate + L-Glutamate (R00986, EC 4.1.3.27). Catalysed by anthranilate synthase component I: RMN56_21170.
